thymine degradation

Organism: Zea mays P39
Source: MaizeGDB_E2P2_P39 E2P2 pathway table (computationally predicted pathway/genome database)

Identifier: PWY-6430
Synonyms: uracil degradation (reductive)
Pathway class: Pyrimidine Nucleobase Degradation
Linked pathways: thymine -> pyrimidine deoxyribonucleosides degradation
Evidence in the reference record: computational

Summary (from the reference record of this pathway):
General Background Pyrimidines can be catabolized through three different pathways. The best characterized is the reductive pathway (this pathway and uracil degradation II (reductive)) in which pyrimidines are reduced toβ-amino acids, CO2 and ammonia. The pathway is found in mammals, plants, some fungi and microorganisms [PMID 13428755, 13416173, 16656066, 16655478, 10656811]. The oxidative pathway (see uracil degradation I (oxidative)) is only found in a few bacterial species and has not been characterized nearly as well. In it uracil is converted to urea and malonate via barbiturate [PMID 12981104, 14955523]. A third pathway has recently been discovered in E. coli and other bacteria, but has not been characterized yet [PMID 16540542]. About This Pathway Some bacterial species are known to catabolize pyrimidines via a reductive pathway leading to the production of β-amino acids. The reductive pathway has been observed in various microorganisms including Clostridium uracilicum [PMID 13416173, 13416174], Acidovorax facilis [PMID 4986615], Escherichia coli B [PMID 3553866], Pseudomonas aeruginosa [PMID 1903745], Ralstonia pickettii [PMID 7710277], Pseudomonas stutzeri, Pseudomonas putida [PMID 11759049], Burkholderia cepacia, Salmonella enterica enterica serovar Typhimurium [PMID 3926948] and Brevibacillus agri [PMID 12670488]. The reductive pathway of thymine is essentially the same in mammalian tissues [PMID 12981074, 13428755]. The product of the pathway, (R)-3-amino-2-methylpropanoate, is is a non-protein amino acid [PMID 4841987]. The stereoisomer of this compound, (S)-3-amino-2-methylpropanoate, is produced via the degradation of L-valine (see valine degradation I). While the (S) isomer is reabsorbed into the plasma, the (R) isomer is eliminated in urine [PMID 4841987, 6945923]. The pathway proceeds in three sequential enzymatic steps. The first enzyme is (NADP)-dependent dihydropyrimidine dehydrogenase (EC 1.3.1.2), which catalyzes the reversible reduction of both uracil and thymine to 5,6-dihydrouracil and 5,6-dihydrothymine, respectively. The second enzyme, dihydropyrimidinase (EC 3.5.2.2) performs reversible hydrolytic ring-opening of 5,6-dihydrouracil and 5,6-dihydrothymine to 3-ureidopropionate and 3-ureido-isobutyrate, respectively. Finally, 3-amino-isobutyrate synthase / β-alanine synthase (EC 3.5.1.6) catalyzes the irreversible hydrolysis of 3-ureidopropionate and 3-ureido-isobutyrate to β-alanine and 3-amino-isobutyrate, respectively, in a reaction that produces ammonium and carbon dioxide.

Reactions in order:
1. thymine + NADPH + H+ => 5,6-dihydrothymine + NADP+ (EC 1.3.1.2; RXN-11209)
   no enzyme is linked to this step in the database
2. 5,6-dihydrothymine + H2O => 3-(carbamoylamino)-2-methylpropanoate + H+ (EC 3.5.2.2; RXN-11211)
   enzyme: dihydropyrimidinase, encoded by Zm00040ab160430, Zm00040ab270840
3. 3-(carbamoylamino)-2-methylpropanoate + H2O + 2 H+ => (R)-3-amino-2-methylpropanoate + ammonium + CO2 (EC 3.5.1.6; RXN-11210)
   enzyme: beta-ureidopropionase, encoded by Zm00040ab342380

Genes (3): Zm00040ab160430, Zm00040ab270840, Zm00040ab342380
